# beta-Alanine metabolism - Ornithobacterium rhinotracheale DSM 15997
KEGG pathway orh00410
Organism: Ornithobacterium rhinotracheale DSM 15997 (Prokaryotes > Bacteria > Bacteroidota > Ornithobacterium)
Genes are placed on KEGG's reference pathway by orthology. The organism may not use every step.
Class: Metabolism > Metabolism of other amino acids

## Reactions
- beta-Alanine => Pantothenate. ATP + (R)-Pantoate + beta-Alanine <=> AMP + Diphosphate + Pantothenate (R02473, EC 6.3.2.1). Catalysed by pantoate--beta-alanine ligase: Ornrh_1147.
- L-Aspartate => beta-Alanine. L-Aspartate <=> beta-Alanine + CO2 (R00489, EC 4.1.1.11). Catalysed by aspartate 1-decarboxylase: Ornrh_1148.
